Cysteine and methionine metabolism - Enterococcus faecium Aus0085
KEGG pathway efau00270
Organism: Enterococcus faecium Aus0085 (Prokaryotes > Bacteria > Bacilli > Enterococcus)
The steps and any description are KEGG's general ones. This genome's genes are matched to them by orthology.
Class: Metabolism > Amino acid metabolism

Cysteine and methionine are sulfur-containing amino acids. Cysteine is synthesized from serine through different pathways in different organism groups. In bacteria and plants, cysteine is converted from serine (via acetylserine) by transfer of hydrogen sulfide. In animals, methionine-derived homocysteine is used as sulfur source and its condensation product with serine (cystathionine) is converted to cysteine. Cysteine is metabolized to pyruvate in multiple routes. Methionine is an essential amino acid, which animals cannot synthesize. In bacteria and plants, methionine is synthesized from aspartate. S-Adenosylmethionine (SAM), synthesized from methionine and ATP, is a methyl group donor in many important transfer reactions including DNA methylation for regulation of gene expression. SAM may also be used to regenerate methionine in the methionine salvage pathway.

Cysteine biosynthesis, serine => cysteine (module M00021, complete in this genome)
1) L-Serine <=> O-Acetyl-L-serine. L-Serine + Acetyl-CoA <=> O-Acetyl-L-serine + CoA (R00586, EC 2.3.1.30). Catalysed by serine O-acetyltransferase: EFAU085_01990, EFAU085_02742.
2) O-Acetyl-L-serine + Hydrogen sulfide => L-Cysteine. O-Acetyl-L-serine + Hydrogen sulfide <=> L-Cysteine + Acetate (R00897, EC 2.5.1.47). Catalysed by cysteine synthase: cysM (EFAU085_00403), EFAU085_01339.

Cysteine biosynthesis, methionine => cysteine (module M00609, partly present)
1) L-Methionine => S-Adenosyl-L-methionine. Orthophosphate + Diphosphate + S-Adenosyl-L-methionine <=> ATP + L-Methionine + H2O (R00177, EC 2.5.1.6). Catalysed by S-adenosylmethionine synthetase: metK (EFAU085_02678).
2) S-Adenosyl-L-methionine => S-Adenosyl-L-homocysteine. Reaction R10404. No gene is listed for this step.
3) S-Adenosyl-L-homocysteine => S-Ribosyl-L-homocysteine. S-Adenosyl-L-homocysteine + H2O <=> S-Ribosyl-L-homocysteine + Adenine (R00194, EC 3.2.2.9). Catalysed by adenosylhomocysteine nucleosidase: EFAU085_00470.
4) S-Ribosyl-L-homocysteine => L-Homocysteine. S-Ribosyl-L-homocysteine <=> (S)-4,5-Dihydroxypentane-2,3-dione + L-Homocysteine (R01291, EC 4.4.1.21). Catalysed by S-ribosylhomocysteine lyase: luxS (EFAU085_00401).
5) L-Homocysteine => L-Cystathionine. Reaction R10305. No gene is listed for this step.
6) L-Cystathionine <=> L-Cysteine. Reaction R01001. No gene is listed for this step.

Further reactions
5'-Methylthioadenosine => 5-Methylthio-D-ribose. 5'-Methylthioadenosine + H2O <=> Adenine + 5-Methylthio-D-ribose (R01401, EC 3.2.2.9). Catalysed by adenosylhomocysteine nucleosidase: EFAU085_00470.
L-Aspartate => 4-Phospho-L-aspartate. ATP + L-Aspartate <=> ADP + 4-Phospho-L-aspartate (R00480, EC 2.7.2.4). Catalysed by aspartate kinase: EFAU085_00412.
4-Phospho-L-aspartate => L-Aspartate 4-semialdehyde. L-Aspartate 4-semialdehyde + Orthophosphate + NADP+ <=> 4-Phospho-L-aspartate + NADPH + H+ (R02291, EC 1.2.1.11). Catalysed by aspartate-semialdehyde dehydrogenase: EFAU085_00411.
L-Cystathionine => L-Homocysteine. L-Cystathionine + H2O <=> L-Homocysteine + Ammonia + Pyruvate (R01286, EC 4.4.1.13). Catalysed by cysteine-S-conjugate beta-lyase: metB (EFAU085_00402); cysteine-S-conjugate beta-lyase: EFAU085_02277.
S-Adenosyl-L-methionine => S-Adenosyl-L-homocysteine. S-Adenosyl-L-methionine + DNA cytosine <=> S-Adenosyl-L-homocysteine + 5-Methylcytosine in DNA (R04858, EC 2.1.1.37). Catalysed by DNA (cytosine-5)-methyltransferase 1: EFAU085_01892, EFAU085_02797.
2-Oxobutanoate <=> (S)-2-Aminobutanoate. (S)-2-Aminobutanoate + 2-Oxoglutarate <=> 2-Oxobutanoate + L-Glutamate (R10991, EC 2.6.1.42). Catalysed by branched-chain amino acid aminotransferase: ilvE (EFAU085_01318).
L-Cysteine <=> Pyruvate. L-Cysteine + H2O <=> Hydrogen sulfide + Pyruvate + Ammonia (R00782, EC 4.4.1.13). Catalysed by cysteine-S-conjugate beta-lyase: metB; cysteine-S-conjugate beta-lyase: EFAU085_02277.
Mercaptopyruvate => 3-Mercaptolactate. 3-Mercaptolactate + NAD+ <=> Mercaptopyruvate + NADH + H+ (R03104, EC 1.1.1.27). Catalysed by L-lactate dehydrogenase: ldhB (EFAU085_01402), ldh1 (EFAU085_02692).
L-Cystine => Thiocysteine. L-Cystine + H2O <=> Pyruvate + Ammonia + Thiocysteine (R02408, EC 4.4.1.13). Catalysed by cysteine-S-conjugate beta-lyase: metB; cysteine-S-conjugate beta-lyase: EFAU085_02277.
L-Serine => Dehydroalanine. L-Serine <=> Dehydroalanine + H2O (R00590, EC 4.3.1.17). Catalysed by L-serine dehydratase: EFAU085_02533, EFAU085_02534.
3-Phosphonooxypyruvate <=> 3-Phospho-D-glycerate. 3-Phospho-D-glycerate + NAD+ <=> 3-Phosphonooxypyruvate + NADH + H+ (R01513, EC 1.1.1.95). Catalysed by D-3-phosphoglycerate dehydrogenase / 2-oxoglutarate reductase: EFAU085_02402.
O-Phospho-L-serine => L-Cysteine. O-Phospho-L-serine + Hydrogen sulfide <=> L-Cysteine + Orthophosphate (R07274, EC 2.5.1.47). Catalysed by cysteine synthase: cysM, EFAU085_01339.
L-Methionine S-oxide => L-Methionine. L-Methionine + Thioredoxin disulfide + H2O <=> L-Methionine S-oxide + Thioredoxin (R02025, EC 1.8.4.14). Catalysed by L-methionine (R)-S-oxide reductase: EFAU085_01825.

Modules complete in this genome
Cysteine biosynthesis, serine => cysteine (M00021)
